One subsystem of EMBL GEMs Chryseobacterium gregarium DSM 19109, a genome-scale metabolic model of Chryseobacterium gregarium DSM 19109: 90 reactions and 40 genes.
The model file names no subsystems; reactions are grouped by the subsystem or pathway that their identifiers have in BiGG, VMH, KEGG or MetaCyc, so a group may be only a fragment of its pathway.

1. Adenylate kinase, EC 2.7.4.3
   AMP + ATP ⇌ 2 ADP  (cytosol)
   Genes: WP_027387712.1

2. Adentylate kinase (GTP), EC 2.7.4.4
   AMP + GTP ⇌ ADP + GDP  (cytosol)
   Genes: WP_027387712.1 or WP_027387888.1

3. Ap4A synthetase, EC 2.7.7
   2 ATP + H+ → P1,P4-Bis(5'-adenosyl) tetraphosphate + Diphosphate  (cytosol)
   Genes: WP_027386402.1

4. Ap4A hydrolase, EC 3.6.1.41
   P1,P4-Bis(5'-adenosyl) tetraphosphate + H2O → 2 ADP + 2 H+  (cytosol)

5. ATP amine hydrolysis (spontaneous), EC 3.5.4.18
   ATP + H+ + H2O → ITP + Ammonium  (cytosol)
   Genes: none (spontaneous)

6. Adentylate kinase (ITP)
   AMP + ITP ⇌ ADP + IDP  (cytosol)
   Genes: WP_027387712.1

7. Nucleoside-triphosphatase (ITP), EC 3.6.1.5
   H2O + ITP → H+ + IDP + Phosphate  (cytosol)
   Genes: WP_027385217.1

8. Nucleoside triphosphate pyrophosphorylase (itp), EC 3.6.1.8
   H2O + ITP → H+ + IMP + Diphosphate  (cytosol)
   Genes: WP_027386317.1 or WP_027386778.1

9. 5'-nucleotidase (IMP), EC 3.1.3.5
   H2O + IMP → Inosine + Phosphate  (cytosol)
   Genes: WP_027387272.1

10. Purine-nucleoside phosphorylase (Inosine), EC 2.4.2.15
   Inosine + Phosphate ⇌ Hypoxanthine + Alpha-D-Ribose 1-phosphate  (cytosol)
   Genes: WP_027386709.1 or WP_027387995.1

11. Hypoxanthine dehydrogenase, EC 1.17.1.4
   H2O + Hypoxanthine + NAD+ → H+ + NADH + Xanthine  (cytosol)
   Genes: WP_027386140.1 or WP_034761469.1

12. Purine-nucleoside phosphorylase (Xanthosine), EC 2.4.2.1
   Phosphate + Xanthosine ⇌ Alpha-D-Ribose 1-phosphate + Xanthine  (cytosol)
   Genes: WP_027386709.1 or WP_027387995.1

13. Purine-nucleoside phosphorylase (Adenosine), EC 2.4.2.1
   Adenosine + Phosphate ⇌ Adenine + Alpha-D-Ribose 1-phosphate  (cytosol)
   Genes: WP_027386709.1 or WP_027387995.1

14. Adenine phosphoribosyltransferase, EC 2.4.2.8
   Adenine + 5-Phospho-alpha-D-ribose 1-diphosphate → AMP + Diphosphate  (cytosol)
   Genes: WP_027386885.1 or WP_027387713.1

15. Purine-nucleoside phosphorylase (Deoxyadenosine), EC 2.4.2.1
   Deoxyadenosine + Phosphate ⇌ 2-Deoxy-D-ribose 1-phosphate + Adenine  (cytosol)
   Genes: WP_027386709.1 or WP_027387995.1

16. Deoxyuridine phosphorylase, EC 2.4.2.4
   Deoxyuridine + Phosphate ⇌ 2-Deoxy-D-ribose 1-phosphate + Uracil  (cytosol)
   Genes: WP_027386709.1 or WP_027387995.1

17. Purine-nucleoside phosphorylase (Deoxyguanosine), EC 2.4.2.4
   Deoxyguanosine + Phosphate ⇌ 2-Deoxy-D-ribose 1-phosphate + Guanine  (cytosol)
   Genes: WP_027386709.1 or WP_027387995.1

18. Purine-nucleoside phosphorylase (Deoxyinosine), EC 2.4.2.4
   Deoxyinosine + Phosphate ⇌ 2-Deoxy-D-ribose 1-phosphate + Hypoxanthine  (cytosol)
   Genes: WP_027386709.1 or WP_027387995.1

19. Hypoxanthine phosphoribosyltransferase (Hypoxanthine), EC 2.4.2.8
   Hypoxanthine + 5-Phospho-alpha-D-ribose 1-diphosphate → IMP + Diphosphate  (cytosol)
   Genes: WP_027387713.1

20. Guanine phosphoribosyltransferase, EC 2.4.2.8
   Guanine + 5-Phospho-alpha-D-ribose 1-diphosphate → GMP + Diphosphate  (cytosol)
   Genes: WP_027386885.1 or WP_027387713.1

21. Guanylate kinase (GMP:ATP), EC 2.7.4.8
   ATP + GMP ⇌ ADP + GDP  (cytosol)
   Genes: WP_027387888.1

22. 5'-nucleotidase (GMP), EC 3.1.3.5
   GMP + H2O → Guanosine + Phosphate  (cytosol)
   Genes: WP_027386661.1 or WP_027387272.1

23. Purine-nucleoside phosphorylase (Guanosine), EC 2.4.2.15
   Guanosine + Phosphate ⇌ Guanine + Alpha-D-Ribose 1-phosphate  (cytosol)
   Genes: WP_027386709.1 or WP_027387995.1

24. Uracil phosphoribosyltransferase, EC 2.4.2.9
   5-Phospho-alpha-D-ribose 1-diphosphate + Uracil → Diphosphate + UMP  (cytosol)
   Genes: WP_034761250.1

25. 5'-nucleotidase (UMP), EC 3.1.3.5
   H2O + UMP → Phosphate + Uridine  (cytosol)
   Genes: WP_027386661.1 or WP_027386995.1 or WP_027387272.1

26. Uridine kinase  ATPUridine, EC 2.7.1.48
   ATP + Uridine → ADP + H+ + UMP  (cytosol)
   Genes: WP_027385510.1

27. UMP kinase, EC 2.7.4.4
   ATP + UMP ⇌ ADP + UDP  (cytosol)
   Genes: WP_027385323.1 or WP_027385325.1 or WP_027386637.1

28. Uridine kinase (GTP:Uridine), EC 2.7.1.48
   GTP + Uridine → GDP + H+ + UMP  (cytosol)
   Genes: WP_027385510.1

29. Xanthine dehydrogenase, EC 1.17.1.4
   H2O + NAD+ + Xanthine → H+ + NADH + Urate  (cytosol)
   Genes: WP_027386140.1 or WP_034761469.1

30. Xanthine phosphoribosyltransferase, EC 2.4.2.8
   5-Phospho-alpha-D-ribose 1-diphosphate + Xanthine → Diphosphate + Xanthosine 5'-phosphate  (cytosol)
   Genes: WP_027387713.1

31. 5'-nucleotidase (XMP), EC 3.1.3.5
   H2O + Xanthosine 5'-phosphate → Phosphate + Xanthosine  (cytosol)
   Genes: WP_027386661.1 or WP_027387272.1

32. Cytosine deaminase, EC 3.5.4.1
   Cytosine + H+ + H2O → Ammonium + Uracil  (cytosol)
   Genes: WP_027388376.1

33. Cytidylate kinase (CMP), EC 2.7.4.25
   ATP + CMP ⇌ ADP + CDP  (cytosol)
   Genes: WP_027385323.1 or WP_027385325.1 or WP_027386637.1

34. Nucleoside-diphosphate kinase (ATP:CDP), EC 2.7.4.6
   ATP + CDP ⇌ ADP + CTP  (cytosol)
   Genes: WP_034761023.1

35. Nucleoside-triphosphatase (CTP), EC 3.6.1.5
   CTP + H2O → CDP + H+ + Phosphate  (cytosol)
   Genes: WP_027385217.1

36. Pyruvate kinase(4), EC 2.7.1.40
   CDP + H+ + Phosphoenolpyruvate → CTP + Pyruvate  (cytosol)
   Genes: WP_027387450.1

37. Nucleoside triphosphate pyrophosphorylase (ctp), EC 3.6.1.8
   CTP + H2O → CMP + H+ + Diphosphate  (cytosol)
   Genes: WP_027386778.1

38. Ribonucleoside triphosphate reductase  CTP, EC 1.17.4.2
   CTP + Reduced thioredoxin → DCTP + H2O + Oxidized thioredoxin  (cytosol)
   Genes: WP_027385942.1

39. Nucleoside-diphosphate kinase (ATP:dCDP), EC 2.7.4.6
   ATP + DCDP ⇌ ADP + DCTP  (cytosol)
   Genes: WP_034761023.1

40. Nucleoside triphosphate pyrophosphorylase (dctp), EC 3.6.1.65
   DCTP + H2O → DCMP + H+ + Diphosphate  (cytosol)
   Genes: WP_027386778.1

41. Cytidylate kinase (dCMP), EC 2.7.4.25
   ATP + DCMP ⇌ ADP + DCDP  (cytosol)
   Genes: WP_027385323.1 or WP_027385325.1

42. 5'-nucleotidase (dCMP), EC 3.1.3.89
   DCMP + H2O → Deoxycytidine + Phosphate  (cytosol)
   Genes: WP_027386661.1 or WP_027387272.1

43. Deoxycytidine deaminase, EC 3.5.4.5
   Deoxycytidine + H+ + H2O → Deoxyuridine + Ammonium  (cytosol)
   Genes: WP_027385796.1

44. Deoxyuridine kinase (ATP:Deoxyuridine), EC 2.7.1.21
   ATP + Deoxyuridine → ADP + DUMP + H+  (cytosol)
   Genes: WP_027387281.1

45. 5'-nucleotidase (dUMP), EC 3.1.3.89
   DUMP + H2O → Deoxyuridine + Phosphate  (cytosol)
   Genes: WP_027386661.1 or WP_027386995.1 or WP_027387272.1

46. Thymidylate synthase, EC 2.1.1.45
   DUMP + 5,10-Methylenetetrahydrofolate → 7,8-Dihydrofolate + DTMP  (cytosol)
   Genes: WP_027385816.1

47. DTMP kinase, EC 2.7.4.9
   ATP + DTMP ⇌ ADP + DTDP  (cytosol)

48. Nucleoside-diphosphate kinase (ATP:dTDP), EC 2.7.4.6
   ATP + DTDP ⇌ ADP + DTTP  (cytosol)
   Genes: WP_034761023.1

49. Nucleoside triphosphate pyrophosphorylase (dttp), EC 3.6.1.19
   DTTP + H2O → DTMP + H+ + Diphosphate  (cytosol)
   Genes: WP_027386778.1

50. 5'-nucleotidase (dTMP), EC 3.1.3.89
   DTMP + H2O → Phosphate + Thymidine  (cytosol)
   Genes: WP_027386661.1 or WP_027386995.1 or WP_027387272.1

51. Thymidine kinase (ATP:thymidine), EC 2.7.1.21
   ATP + Thymidine → ADP + DTMP + H+  (cytosol)
   Genes: WP_027387281.1

52. Uridylate kinase (dUMP), EC 2.7.4.9
   ATP + DUMP ⇌ ADP + DUDP  (cytosol)
   Genes: WP_027385323.1

53. Nucleoside-diphosphate kinase (ATP:dUDP), EC 2.7.4.6
   ATP + DUDP ⇌ ADP + DUTP  (cytosol)
   Genes: WP_034761023.1

54. DUTP diphosphatase, EC 3.6.1.23
   DUTP + H2O → DUMP + H+ + Diphosphate  (cytosol)
   Genes: WP_027386778.1

55. Ribonucleoside-diphosphate reductase (CDP), EC 1.17.4.1
   CDP + Reduced thioredoxin → DCDP + H2O + Oxidized thioredoxin  (cytosol)
   Genes: WP_027385684.1 or WP_027387734.1

56. Diguanylate cyclase
   2 GTP → 2 Diphosphate + Cyclic diguanosine monophosphate  (cytosol)
   Genes: WP_027387320.1 or WP_027387661.1 or WP_034763089.1 or WP_051349477.1

57. GTP diphosphohydrolase, EC 3.6.1.5
   GTP + 2 H2O → GMP + 2 H+ + 2 Phosphate  (cytosol)
   Genes: WP_027385306.1

58. GTP amine hydrolysis (spontaneous)
   GTP + H+ + H2O → Ammonium + XTP  (cytosol)
   Genes: none (spontaneous)

59. Nucleoside triphosphate pyrophosphorylase (xtp), EC 3.6.1.66
   H2O + XTP → H+ + Diphosphate + Xanthosine 5'-phosphate  (cytosol)
   Genes: WP_027386317.1

60. Linear diguanylate phosphodiesterase
   H2O + 5-Phosphoguanylyl(3->5)guanosine → 2 GMP + H+  (cytosol)

61. Nucleoside-diphosphate kinase (ATP:GDP), EC 2.7.4.6
   ATP + GDP ⇌ ADP + GTP  (cytosol)
   Genes: WP_034761023.1

62. Nucleoside-diphosphate kinase (ATP:UDP), EC 2.7.4.6
   ATP + UDP ⇌ ADP + UTP  (cytosol)
   Genes: WP_034761023.1

63. Nucleoside triphosphate pyrophosphorylase (utp), EC 3.6.1.8
   H2O + UTP → H+ + Diphosphate + UMP  (cytosol)
   Genes: WP_027386778.1

64. Ribonucleoside triphosphate reductase  UTP, EC 1.17.4.2
   Reduced thioredoxin + UTP → DUTP + H2O + Oxidized thioredoxin  (cytosol)
   Genes: WP_027385942.1

65. Nicotinate-nucleotide adenylyltransferase, EC 2.7.7.18
   ATP + H+ + Nicotinate D-ribonucleotide ⇌ Deamino-NAD+ + Diphosphate  (cytosol)
   Genes: WP_027387170.1

66. 5'-nucleotidase (CMP), EC 3.1.3.91
   CMP + H2O → Cytidine + Phosphate  (cytosol)
   Genes: WP_027386661.1 or WP_027387272.1

67. Cytidine deaminase, EC 3.5.4.5
   Cytidine + H+ + H2O → Ammonium + Uridine  (cytosol)
   Genes: WP_027385796.1

68. ATP:cytidine 5'-phosphotransferase, EC 2.7.1.48
   ATP + Cytidine → ADP + CMP + H+  (cytosol)
   Genes: WP_027385510.1

69. Cytidine kinase (GTP), EC 2.7.1.48
   Cytidine + GTP → CMP + GDP + H+  (cytosol)
   Genes: WP_027385510.1

70. 5'-nucleotidase (AMP), EC 3.1.3.5
   AMP + H2O → Adenosine + Phosphate  (cytosol)
   Genes: WP_027386661.1 or WP_027387272.1

71. Adenosine kinase, EC 2.7.1.74
   Adenosine + ATP → ADP + AMP + H+  (cytosol)
   Genes: WP_027387712.1 or WP_027387765.1 or WP_027388135.1

72. Nucleoside-triphosphatase (GTP), EC 3.6.5.6
   GTP + H2O → GDP + H+ + Phosphate  (cytosol)
   Genes: WP_027385217.1

73. Nucleoside triphosphate pyrophosphorylase (gtp), EC 3.6.1.8
   GTP + H2O → GMP + H+ + Diphosphate  (cytosol)
   Genes: WP_027385920.1 or WP_027386778.1

74. Nucleoside triphosphate pyrophosphorylase (atp), EC 3.6.1.8
   ATP + H2O → AMP + H+ + Diphosphate  (cytosol)
   Genes: WP_027386778.1

75. Pyruvate kinase(2), EC 2.7.1.40
   H+ + Phosphoenolpyruvate + UDP → Pyruvate + UTP  (cytosol)
   Genes: WP_027387450.1

76. Pyruvate kinase(3), EC 2.7.1.40
   GDP + H+ + Phosphoenolpyruvate → GTP + Pyruvate  (cytosol)
   Genes: WP_027387450.1

77. Ribonucleoside-diphosphate reductase (ADP), EC 1.17.4.1
   ADP + Reduced thioredoxin → DADP + H2O + Oxidized thioredoxin  (cytosol)
   Genes: WP_027385684.1 or WP_027387734.1

78. Deoxyadenylate kinase, EC 2.7.4.3
   ATP + DAMP ⇌ ADP + DADP  (cytosol)
   Genes: WP_027385793.1 or WP_027387712.1

79. Nucleoside-diphosphate kinase (ATP:dADP), EC 2.7.4.6
   ATP + DADP ⇌ ADP + DATP  (cytosol)
   Genes: WP_034761023.1

80. Nucleoside triphosphate pyrophosphorylase (datp), EC 3.6.1.19
   DATP + H2O → DAMP + H+ + Diphosphate  (cytosol)
   Genes: WP_027386778.1

81. 5'-nucleotidase (dAMP), EC 3.1.3.89
   DAMP + H2O → Deoxyadenosine + Phosphate  (cytosol)
   Genes: WP_027386661.1 or WP_027387272.1

82. Ribonucleoside-diphosphate reductase (GDP), EC 1.17.4.1
   GDP + Reduced thioredoxin → DGDP + H2O + Oxidized thioredoxin  (cytosol)
   Genes: WP_027385684.1 or WP_027387734.1

83. Deoxyguanylate kinase (dGMP:ATP), EC 2.7.4.8
   ATP + DGMP ⇌ ADP + DGDP  (cytosol)
   Genes: WP_027387888.1

84. Nucleoside-diphosphate kinase (ATP:dGDP), EC 2.7.4.6
   ATP + DGDP ⇌ ADP + DGTP  (cytosol)
   Genes: WP_034761023.1

85. Nucleoside triphosphate pyrophosphorylase (dgtp), EC 3.6.1.19
   DGTP + H2O → DGMP + H+ + Diphosphate  (cytosol)
   Genes: WP_027385920.1 or WP_027386778.1

86. 5'-nucleotidase (dGMP), EC 3.1.3.89
   DGMP + H2O → Deoxyguanosine + Phosphate  (cytosol)
   Genes: WP_027386661.1 or WP_027387272.1

87. Nucleoside triphosphate tripolyhydrolase, EC 3.1.5.1
   DGTP + H2O → Deoxyguanosine + Inorganic triphosphate  (cytosol)
   Genes: WP_027388046.1

88. Ribonucleoside-diphosphate reductase (UDP), EC 1.17.4.1
   Reduced thioredoxin + UDP → DUDP + H2O + Oxidized thioredoxin  (cytosol)
   Genes: WP_027385684.1 or WP_027387734.1

89. Ribonucleoside triphosphate reductase  ATP, EC 1.17.4.2
   ATP + Reduced thioredoxin → DATP + H2O + Oxidized thioredoxin  (cytosol)
   Genes: WP_027385942.1

90. Ribonucleoside triphosphate reductase  GTP, EC 1.17.4.2
   GTP + Reduced thioredoxin → DGTP + H2O + Oxidized thioredoxin  (cytosol)
   Genes: WP_027385942.1

Subsystem: Nucleotide Salvage Pathway